Organism: Vibrio galatheae. Proteins placed by automatic annotation (unreviewed entries).

Sub-pathway: malonyl-CoA from acetyl-CoA
Step 1 of 1: biotin carboxylase (EC 6.3.4.14). Genes: TW81_05190 (A0A0F4NM10)
  N(6)-biotinyl-L-lysyl-[protein] + hydrogencarbonate + ATP = N(6)-carboxybiotinyl-L-lysyl-[protein] + ADP + phosphate + H(+) [RHEA:13501]
Step 1 of 1: acetyl-CoA carboxytransferase (EC 2.1.3.15). Genes: accA (TW81_14595, A0A0F4NHJ2), accD (TW81_08535, A0A0F4NLX0)
  N(6)-carboxybiotinyl-L-lysyl-[protein] + acetyl-CoA = N(6)-biotinyl-L-lysyl-[protein] + malonyl-CoA [RHEA:54728]

Pathway: malonyl-CoA biosynthesis (lipid metabolism) in Vibrio galatheae.
